Organism: Pneumocystis jirovecii RU7. Proteins placed by automatic annotation (unreviewed entries).

Sub-pathway: S-adenosyl-L-methionine from L-methionine
Step 1 of 1: methionine adenosyltransferase (EC 2.5.1.6). Genes: T551_02018 (A0A0W4ZNW8)
  L-methionine + ATP + H2O = S-adenosyl-L-methionine + phosphate + diphosphate [RHEA:21080]

Pathway: S-adenosyl-L-methionine biosynthesis (amino-acid biosynthesis) in Pneumocystis jirovecii RU7.
